# Nitrotoluene degradation - Acinetobacter baumannii MDR-TJ
KEGG pathway abr00633
Organism: Acinetobacter baumannii MDR-TJ (Prokaryotes > Bacteria > other Gammaproteobacteria > Acinetobacter)
Derived from the reference map by orthology, which does not show that the pathway is active here.
Class: Metabolism > Xenobiotics biodegradation and metabolism

## Reactions
Trinitrotoluene => 4-Hydroxylamino-2,6-dinitrotoluene. Trinitrotoluene + 2 NADPH + 2 H+ <=> 4-Hydroxylamino-2,6-dinitrotoluene + 2 NADP+ + H2O (R08014, EC 1.-.-.-). Catalysed by nitroreductase / dihydropteridine reductase: ABTJ_01432; N-ethylmaleimide reductase: ABTJ_p2063.
Trinitrotoluene => 4-Hydroxylamino-2,6-dinitrotoluene. Trinitrotoluene + 2 NADH + 2 H+ <=> 4-Hydroxylamino-2,6-dinitrotoluene + 2 NAD+ + H2O (R08017, EC 1.-.-.-). Catalysed by nitroreductase / dihydropteridine reductase: ABTJ_01432; N-ethylmaleimide reductase: ABTJ_p2063.
Trinitrotoluene => 2-Hydroxylamino-4,6-dinitrotoluene. Trinitrotoluene + 2 NADH + 2 H+ <=> 2-Hydroxylamino-4,6-dinitrotoluene + 2 NAD+ + H2O (R08042, EC 1.-.-.-). Catalysed by nitroreductase / dihydropteridine reductase: ABTJ_01432; N-ethylmaleimide reductase: ABTJ_p2063.
